Organism: Beta vulgaris
Source: MapMan bin assignment (PLAZA 5.0)

Genes assigned to this bin (1):
- EL10Ac6g15561

MapMan bin: Protein biosynthesis > organelle machinery > mitochondrial ribosome > large ribosomal subunit proteome > component mtRPL2-N-terminal
Identifier: 17.7.1.1.2
Parent bin: Protein biosynthesis > organelle machinery > mitochondrial ribosome > large ribosomal subunit proteome
